Phosphatidylinositol phosphate biosynthesis in Amycolatopsis umgeniensis

Class: Phospholipid metabolism. Proteins placed by automatic annotation (unreviewed entries).

Member. Genes: HDA45_000574 (A0A841AU20)
  1,2-di-(9Z-octadecenoyl)-sn-glycero-3-cytidine-5'-diphosphate + 1D-myo-inositol 3-phosphate = 1,2-di-(9Z-octadecenoyl)-sn-glycero-3-phospho-(1D-myo-inositol-3-phosphate) + CMP + H(+) [RHEA:61216]
  a CDP-1,2-diacyl-sn-glycerol + 1D-myo-inositol 3-phosphate = a 1,2-diacyl-sn-glycero-3-phospho-(1D-myo-inositol-3-phosphate) + CMP + H(+) [RHEA:60504]
